MapMan bin: Protein biosynthesis > organelle machinery > plastidial ribosome > small ribosomal subunit proteome > component psRPS7
Species: Miscanthus sinensis
Database: MapMan bin assignment (PLAZA 5.0)
Identifier: 17.7.2.2.7
Parent bin: Protein biosynthesis > organelle machinery > plastidial ribosome > small ribosomal subunit proteome

Genes assigned to this bin (1):
- Misin08G225800
